L-histidine degradation into L-glutamate in Streptosporangium canum

Class: Amino-acid degradation. Proteins placed by automatic annotation (unreviewed entries).

Sub-pathway: N-formimidoyl-L-glutamate from L-histidine
Step 1 of 3: histidine ammonia-lyase (EC 4.3.1.3). Genes: hutH (SAMN05216275_105345, A0A1I3M231)
  L-histidine = trans-urocanate + NH4(+) [RHEA:21232]
Step 2 of 3: urocanate hydratase (EC 4.2.1.49). Genes: hutU (SAMN05216275_103146, A0A1I3I5U7)
  4-imidazolone-5-propanoate = trans-urocanate + H2O [RHEA:13101]
Step 3 of 3: imidazolonepropionase (EC 3.5.2.7). Genes: hutI (SAMN05216275_103138, A0A1I3I519)
  4-imidazolone-5-propanoate + H2O = N-formimidoyl-L-glutamate [RHEA:23660]
